EMBL GEMs Staphylococcus auricularis DSM 20609: Membrane Lipid Metabolism
Organism: Staphylococcus auricularis DSM 20609
51 reactions and 16 genes.
The model file names no subsystems; reactions are grouped by the subsystem or pathway that their identifiers have in BiGG, VMH, KEGG or MetaCyc, so a group may be only a fragment of its pathway.

- Butanoyl-CoA + FAD <=> Crotonoyl-CoA + FADH2 in the cytosol. Acyl-CoA dehydrogenase (butanoyl-CoA) (EC 1.3.99.3), encoded by I6G39_RS02200 [WP_059107440_1].
- (S)-3-Hydroxybutanoyl-CoA <=> Crotonoyl-CoA + H2O in the cytosol. 3-hydroxyacyl-CoA dehydratase (3-hydroxybutanoyl-CoA) (EC 4.2.1.55), encoded by I6G39_RS00315 [WP_059106992_1].
- FAD + Hexanoyl-CoA (n-C6:0CoA) <=> FADH2 + Trans-Hex-2-enoyl-CoA in the cytosol. Acyl-CoA dehydrogenase (hexanoyl-CoA) (EC 1.3.99.3), encoded by I6G39_RS02200 [WP_059107440_1].
- (S)-3-Hydroxyhexanoyl-CoA <=> H2O + Trans-Hex-2-enoyl-CoA in the cytosol. 3-hydroxyacyl-CoA dehydratase (3-hydroxyhexanoyl-CoA) (EC 4.2.1.74), encoded by I6G39_RS00315 [WP_059106992_1].
- FAD + Octanoyl-CoA (n-C8:0CoA) <=> FADH2 + Trans-Oct-2-enoyl-CoA in the cytosol. Acyl-CoA dehydrogenase (octanoyl-CoA) (EC 1.3.99.3), encoded by I6G39_RS02200 [WP_059107440_1].
- (S)-3-Hydroxyoctanoyl-CoA <=> H2O + Trans-Oct-2-enoyl-CoA in the cytosol. 3-hydroxyacyl-CoA dehydratase (3-hydroxyoctanoyl-CoA) (EC 4.2.1.74), encoded by I6G39_RS00315 [WP_059106992_1].
- Dodecanoyl-CoA (n-C12:0CoA) + FAD => Trans-Dodec-2-enoyl-CoA + FADH2 in the cytosol. Acyl-CoA dehydrogenase (dodecanoyl-CoA) (EC 1.3.99.3), encoded by I6G39_RS02200 [WP_059107440_1].
- (S)-3-Hydroxydodecanoyl-CoA <=> Trans-Dodec-2-enoyl-CoA + H2O in the cytosol. 3-hydroxyacyl-CoA dehydratase (3-hydroxydodecanoyl-CoA) (EC 4.2.1.74), encoded by I6G39_RS00315 [WP_059106992_1].
- FAD + Tetradecanoyl-CoA (n-C14:0CoA) <=> FADH2 + Trans-Tetradec-2-enoyl-CoA in the cytosol. Acyl-CoA dehydrogenase (tetradecanoyl-CoA) (EC 1.3.99.3), encoded by I6G39_RS02200 [WP_059107440_1].
- Tetradecenoyl-CoA (n-C14:1CoA) <=> Trans-Tetradec-2-enoyl-CoA in the cytosol. 3-cis-2-trans-enoyl-CoA isomerase (EC 5.3.3.8), encoded by I6G39_RS00315 [WP_059106992_1].
- (S)-3-Hydroxytetradecanoyl-CoA <=> H2O + Trans-Tetradec-2-enoyl-CoA in the cytosol. 3-hydroxyacyl-CoA dehydratase (3-hydroxytetradecanoyl-CoA) (EC 4.2.1.74), encoded by I6G39_RS00315 [WP_059106992_1].
- FAD + Stearoyl-CoA (n-C18:0CoA) <=> FADH2 + Trans-Octadec-2-enoyl-CoA in the cytosol. Acyl-CoA dehydrogenase (octadecanoyl-CoA), encoded by I6G39_RS02200 [WP_059107440_1].
- Octadecenoyl-CoA (n-C18:1CoA) <=> Trans-Octadec-2-enoyl-CoA in the cytosol. 3-cis-2-trans-enoyl-CoA isomerase (EC 5.3.3.8), encoded by I6G39_RS00315 [WP_059106992_1].
- (S)-3-Hydroxyoctadecanoyl-CoA <=> H2O + Trans-Octadec-2-enoyl-CoA in the cytosol. 3-hydroxyacyl-CoA dehydratase (3-hydroxyoctadecanoyl-CoA) (EC 4.2.1.134), encoded by I6G39_RS00315 [WP_059106992_1].
- Hexadecenoyl-CoA (n-C16:1CoA) <=> Trans-Hexadec-2-enoyl-CoA in the cytosol. 3-cis-2-trans-enoyl-CoA isomerase (EC 5.3.3.8), encoded by I6G39_RS00315 [WP_059106992_1].
- FAD + Palmitoyl-CoA (n-C16:0CoA) <=> FADH2 + Trans-Hexadec-2-enoyl-CoA in the cytosol. Acyl-CoA dehydrogenase (hexadecanoyl-CoA) (EC 1.3.99.3), encoded by I6G39_RS02200 [WP_059107440_1].
- (S)-3-Hydroxyhexadecanoyl-CoA <=> H2O + Trans-Hexadec-2-enoyl-CoA in the cytosol. 3-hydroxyacyl-CoA dehydratase (3-hydroxyhexadecanoyl-CoA) (EC 4.2.1.74), encoded by I6G39_RS00315 [WP_059106992_1].
- 2 Acetyl-CoA <=> Acetoacetyl-CoA + CoA in the cytosol. Acetyl-CoA C-acetyltransferase (EC 2.3.1.9), encoded by I6G39_RS01940 [WP_059107390_1] or I6G39_RS09940 [WP_059107988_1].
- Acetoacetyl-CoA + H+ + NADH <=> (S)-3-Hydroxybutanoyl-CoA + NAD+ in the cytosol. 3-hydroxyacyl-CoA dehydrogenase (acetoacetyl-CoA) (EC 1.1.1.35), encoded by I6G39_RS10840 [WP_059106295_1] or I6G39_RS00315 [WP_059106992_1].
- (S)-3-Hydroxybutanoyl-CoA + NAD+ => Acetoacetyl-CoA + H+ + NADH in the cytosol. 3-hydroxyacyl-CoA dehydrogenase (acetoacetyl-CoA) (EC 1.1.1.35), encoded by I6G39_RS00315 [WP_059106992_1].
- Acetyl-CoA + Butanoyl-CoA <=> 3-Oxohexanoyl-CoA + CoA in the cytosol. Acetyl-CoA C-acyltransferase (butanoyl-CoA) (r) (EC 2.3.1.9), encoded by I6G39_RS01940 [WP_059107390_1] or I6G39_RS09940 [WP_059107988_1].
- 3-Oxohexanoyl-CoA + H+ + NADH <=> (S)-3-Hydroxyhexanoyl-CoA + NAD+ in the cytosol. 3-hydroxyacyl-CoA dehydrogenase (3-oxohexanoyl-CoA) (EC 1.1.1.35), encoded by I6G39_RS10840 [WP_059106295_1] or I6G39_RS00315 [WP_059106992_1].
- (S)-3-Hydroxyhexanoyl-CoA + NAD+ => 3-Oxohexanoyl-CoA + H+ + NADH in the cytosol. 3-hydroxyacyl-CoA dehydrogenase (3-oxohexanoyl-CoA) (EC 1.1.1.35), encoded by I6G39_RS00315 [WP_059106992_1].
- Acetyl-CoA + Hexanoyl-CoA (n-C6:0CoA) <=> 3-Oxooctanoyl-CoA + CoA in the cytosol. Acetyl-CoA C-acyltransferase (hexanoyl-CoA) (r) (EC 2.3.1.9), encoded by I6G39_RS01940 [WP_059107390_1].
- 3-Oxooctanoyl-CoA + H+ + NADH <=> (S)-3-Hydroxyoctanoyl-CoA + NAD+ in the cytosol. 3-hydroxyacyl-CoA dehydrogenase (3-oxooctanoyl-CoA) (EC 1.1.1.35), encoded by I6G39_RS10840 [WP_059106295_1] or I6G39_RS00315 [WP_059106992_1].
- (S)-3-Hydroxyoctanoyl-CoA + NAD+ => 3-Oxooctanoyl-CoA + H+ + NADH in the cytosol. 3-hydroxyacyl-CoA dehydrogenase (3-oxooctanoyl-CoA) (EC 1.1.1.35), encoded by I6G39_RS00315 [WP_059106992_1].
- Acetyl-CoA + Octanoyl-CoA (n-C8:0CoA) <=> 3-Oxodecanoyl-CoA + CoA in the cytosol. Acetyl-CoA C-acyltransferase (octanoyl-CoA) (r) (EC 2.3.1.9), encoded by I6G39_RS01940 [WP_059107390_1].
- 3-Oxodecanoyl-CoA + H+ + NADH <=> (S)-3-Hydroxydecanoyl-CoA + NAD+ in the cytosol. 3-hydroxyacyl-CoA dehydrogenase (3-oxodecanoyl-CoA) (EC 1.1.1.35), encoded by I6G39_RS10840 [WP_059106295_1] or I6G39_RS00315 [WP_059106992_1].
- (S)-3-Hydroxydecanoyl-CoA <=> Trans-Dec-2-enoyl-CoA + H2O in the cytosol. 3-hydroxyacyl-CoA dehydratase (3-hydroxydecanoyl-CoA) (EC 4.2.1.74), encoded by I6G39_RS00315 [WP_059106992_1].
- Decanoyl-CoA (n-C10:0CoA) + FAD <=> Trans-Dec-2-enoyl-CoA + FADH2 in the cytosol. Acyl-CoA dehydrogenase (decanoyl-CoA) (EC 1.3.99.3), encoded by I6G39_RS02200 [WP_059107440_1].
- (S)-3-Hydroxydecanoyl-CoA + NAD+ => 3-Oxodecanoyl-CoA + H+ + NADH in the cytosol. 3-hydroxyacyl-CoA dehydrogenase (3-oxodecanoyl-CoA) (EC 1.1.1.35), encoded by I6G39_RS00315 [WP_059106992_1].
- 3-Oxododecanoyl-CoA + CoA => Acetyl-CoA + Decanoyl-CoA (n-C10:0CoA) in the cytosol. Acetyl-CoA C-acyltransferase (decanoyl-CoA) (r) (EC 2.3.1.9), encoded by I6G39_RS01940 [WP_059107390_1].
- Acetyl-CoA + Dodecanoyl-CoA (n-C12:0CoA) <=> 3-Oxotetradecanoyl-CoA + CoA in the cytosol. Acetyl-CoA C-acyltransferase (dodecanoyl-CoA) (r) (EC 2.3.1.9), encoded by I6G39_RS01940 [WP_059107390_1].
- 3-Oxotetradecanoyl-CoA + H+ + NADH <=> (S)-3-Hydroxytetradecanoyl-CoA + NAD+ in the cytosol. 3-hydroxyacyl-CoA dehydrogenase (3-oxotetradecanoyl-CoA) (EC 1.1.1.35), encoded by I6G39_RS10840 [WP_059106295_1] or I6G39_RS00315 [WP_059106992_1].
- (S)-3-Hydroxytetradecanoyl-CoA + NAD+ => 3-Oxotetradecanoyl-CoA + H+ + NADH in the cytosol. 3-hydroxyacyl-CoA dehydrogenase (3-oxotetradecanoyl-CoA) (EC 1.1.1.35), encoded by I6G39_RS00315 [WP_059106992_1].
- Acetyl-CoA + Tetradecanoyl-CoA (n-C14:0CoA) <=> 3-Oxohexadecanoyl-CoA + CoA in the cytosol. Acetyl-CoA C-acyltransferase (tetradecanoyl-CoA) (r) (EC 2.3.1.9), encoded by I6G39_RS01940 [WP_059107390_1].
- 3-Oxohexadecanoyl-CoA + H+ + NADH <=> (S)-3-Hydroxyhexadecanoyl-CoA + NAD+ in the cytosol. 3-hydroxyacyl-CoA dehydrogenase (3-oxohexadecanoyl-CoA) (EC 1.1.1.35), encoded by I6G39_RS10840 [WP_059106295_1] or I6G39_RS00315 [WP_059106992_1].
- (S)-3-Hydroxyhexadecanoyl-CoA + NAD+ => 3-Oxohexadecanoyl-CoA + H+ + NADH in the cytosol. 3-hydroxyacyl-CoA dehydrogenase (3-oxohexadecanoyl-CoA) (EC 1.1.1.35), encoded by I6G39_RS00315 [WP_059106992_1].
- 3-Oxooctadecanoyl-CoA + CoA <=> Acetyl-CoA + Palmitoyl-CoA (n-C16:0CoA) in the cytosol. Acetyl-CoA acyltransferase (hexadecanoyl-CoA), (r), no gene assigned.
- Acetyl-CoA + ATP + Bicarbonate => ADP + H+ + Malonyl-CoA + Phosphate in the cytosol. Acetyl-CoA carboxylase (EC 6.4.1.2), encoded by (accD [WP_059107161_1] and I6G39_RS05145 [WP_059107162_1] and WP_059107240.1 and accC [WP_059107307_1]) or (accD [WP_059107161_1] and I6G39_RS05145 [WP_059107162_1] and WP_059107240.1 and I6G39_RS05555 [WP_083498171_1]) or (accD [WP_059107161_1] and I6G39_RS05145 [WP_059107162_1] and accB [WP_059107306_1] and accC [WP_059107307_1]) or (accD [WP_059107161_1] and I6G39_RS05145 [WP_059107162_1] and accB [WP_059107306_1] and I6G39_RS05555 [WP_083498171_1]).
- Acyl carrier protein + Malonyl-CoA <=> CoA + Malonyl-[acyl-carrier protein] in the cytosol. Malonyl-CoA-ACP transacylase (EC 2.3.1.86), encoded by fabD [WP_059106697_1].
- Acetoacetyl-ACP + 14 H+ + 4 Malonyl-[acyl-carrier protein] + 10 NADPH => 4 Acyl carrier protein + 4 CO2 + Dodecanoyl-ACP (n-C12:0ACP) + 5 H2O + 10 NADP+ in the cytosol. Fatty acid biosynthesis (n-C12:0), no gene assigned.
- Acyl carrier protein + Acetyl-CoA <=> Acetyl-ACP + CoA in the cytosol. Acetyl-CoA ACP transacylase (EC 2.3.1.86), encoded by I6G39_RS08355 [WP_059106456_1].
- Acetyl-ACP + H+ + Malonyl-[acyl-carrier protein] => Acyl carrier protein + Acetoacetyl-ACP + CO2 in the cytosol. Beta-ketoacyl-ACP synthase (EC 2.3.1.86), encoded by I6G39_RS08355 [WP_059106456_1] and fabF [WP_059106457_1].
- Dodecanoyl-ACP (n-C12:0ACP) + 2 H+ + Malonyl-[acyl-carrier protein] + NADPH => (R)-3-Hydroxytetradecanoyl-[acyl-carrier protein] + Acyl carrier protein + CO2 + NADP+ in the cytosol. 3-hydroxy-myristoyl-ACP synthesis, encoded by (I6G39_RS08355 [WP_059106456_1] and fabF [WP_059106457_1] and fabG [WP_059106696_1]) or (I6G39_RS08355 [WP_059106456_1] and fabF [WP_059106457_1] and I6G39_RS02530 [WP_059107499_1]).
- Acetyl-CoA + H+ + Malonyl-[acyl-carrier protein] => Acetoacetyl-ACP + CO2 + CoA in the cytosol. Beta-ketoacyl-ACP synthase (2) (EC 2.3.1.180), encoded by I6G39_RS08355 [WP_059106456_1] and fabF [WP_059106457_1].
- H+ + Malonyl-[acyl-carrier protein] => Acetyl-ACP + CO2 in the cytosol. Malonyl-ACP decarboxylase (EC 4.1.1.87), encoded by fabF [WP_059106457_1].
- 3-Oxododecanoyl-CoA + H+ + NADH <=> (S)-3-Hydroxydodecanoyl-CoA + NAD+ in the cytosol. 3-hydroxyacyl-CoA dehydrogenase (3-oxododecanoyl-CoA) (EC 1.1.1.35), encoded by I6G39_RS10840 [WP_059106295_1] or I6G39_RS00315 [WP_059106992_1].
- (S)-3-Hydroxydodecanoyl-CoA + NAD+ => 3-Oxododecanoyl-CoA + H+ + NADH in the cytosol. 3-hydroxyacyl-CoA dehydrogenase (3-oxododecanoyl-CoA) (EC 1.1.1.35), encoded by I6G39_RS00315 [WP_059106992_1].
- 3-Oxooctadecanoyl-CoA + H+ + NADH <=> (S)-3-Hydroxyoctadecanoyl-CoA + NAD+ in the cytosol. 3-hydroxyacyl-CoA dehydrogenase (3-oxooctadecanoyl-CoA), peroxisomal (EC 1.1.1.35), encoded by I6G39_RS10840 [WP_059106295_1] or I6G39_RS00315 [WP_059106992_1].
- (S)-3-Hydroxyoctadecanoyl-CoA + NAD+ => 3-Oxooctadecanoyl-CoA + H+ + NADH in the cytosol. 3-hydroxyacyl-CoA dehydrogenase (3-oxooctadecanoyl-CoA) (EC 1.1.1.35), encoded by I6G39_RS00315 [WP_059106992_1].